IMP biosynthesis via salvage pathway in Devosia marina

Class: Purine metabolism. Proteins placed by automatic annotation (unreviewed entries).

Sub-pathway: IMP from hypoxanthine
Step 1 of 1: hypoxanthine phosphoribosyltransferase (EC 2.4.2.8). Genes: hpt (GO014_14905, A0A7X3K4V0)
  IMP + diphosphate = hypoxanthine + 5-phospho-alpha-D-ribose 1-diphosphate [RHEA:17973]
  GMP + diphosphate = guanine + 5-phospho-alpha-D-ribose 1-diphosphate [RHEA:25424]
